Organism: Wenxinia marina DSM 24838. Proteins placed by automatic annotation (unreviewed entries).

Sub-pathway: L-histidine from 5-phospho-alpha-D-ribose 1-diphosphate
Step 1 of 9: ATP phosphoribosyltransferase (EC 2.4.2.17). Genes: Wenmar_04022 (A0A0D0P7N6)
  1-(5-phospho-beta-D-ribosyl)-ATP + diphosphate = 5-phospho-alpha-D-ribose 1-diphosphate + ATP [RHEA:18473]
Step 2 of 9: phosphoribosyl-ATP diphosphatase (EC 3.6.1.31). Genes: hisE (Wenmar_02108, A0A0D0NL56)
  1-(5-phospho-beta-D-ribosyl)-ATP + H2O = 1-(5-phospho-beta-D-ribosyl)-5'-AMP + diphosphate + H(+) [RHEA:22828]
Step 3 of 9: phosphoribosyl-AMP cyclohydrolase (EC 3.5.4.19); phosphoribosyl-ATP diphosphatase (EC 3.6.1.31). Genes: hisI (Wenmar_02470, A0A0D0Q2J2)
  1-(5-phospho-beta-D-ribosyl)-5'-AMP + H2O = 1-(5-phospho-beta-D-ribosyl)-5-[(5-phospho-beta-D-ribosylamino)methylideneamino]imidazole-4-carboxamide [RHEA:20049]
  1-(5-phospho-beta-D-ribosyl)-ATP + H2O = 1-(5-phospho-beta-D-ribosyl)-5'-AMP + diphosphate + H(+) [RHEA:22828]
Step 4 of 9: 1-(5-phosphoribosyl)-5-[(5-phosphoribosylamino)methylideneamino]imidazole-4-carboxamide isomerase (EC 5.3.1.16). Genes: hisA (Wenmar_02106, A0A0D0QDG1)
  1-(5-phospho-beta-D-ribosyl)-5-[(5-phospho-beta-D-ribosylamino)methylideneamino]imidazole-4-carboxamide = 5-[(5-phospho-1-deoxy-D-ribulos-1-ylimino)methylamino]-1-(5-phospho-beta-D-ribosyl)imidazole-4-carboxamide [RHEA:15469]
Step 5 of 9: imidazole glycerol-phosphate synthase (EC 4.3.2.10). Genes: hisF (Wenmar_02107, A0A0D0Q3B4)
  5-[(5-phospho-1-deoxy-D-ribulos-1-ylimino)methylamino]-1-(5-phospho-beta-D-ribosyl)imidazole-4-carboxamide + L-glutamine = D-erythro-1-(imidazol-4-yl)glycerol 3-phosphate + 5-amino-1-(5-phospho-beta-D-ribosyl)imidazole-4-carboxamide + L-glutamate + H(+) [RHEA:24793]
Step 5 of 9: imidazole glycerol-phosphate synthase (EC 4.3.2.10); glutaminase (EC 3.5.1.2). Genes: hisH (Wenmar_02103, A0A0D0NL51)
  5-[(5-phospho-1-deoxy-D-ribulos-1-ylimino)methylamino]-1-(5-phospho-beta-D-ribosyl)imidazole-4-carboxamide + L-glutamine = D-erythro-1-(imidazol-4-yl)glycerol 3-phosphate + 5-amino-1-(5-phospho-beta-D-ribosyl)imidazole-4-carboxamide + L-glutamate + H(+) [RHEA:24793]
  L-glutamine + H2O = L-glutamate + NH4(+) [RHEA:15889]
Step 6 of 9: imidazoleglycerol-phosphate dehydratase (EC 4.2.1.19). Genes: hisB (Wenmar_02102, A0A0D0Q3A8)
  D-erythro-1-(imidazol-4-yl)glycerol 3-phosphate = 3-(imidazol-4-yl)-2-oxopropyl phosphate + H2O [RHEA:11040]
Step 7 of 9: histidinol-phosphate transaminase (EC 2.6.1.9). Genes: hisC (Wenmar_03504, A0A0D0QAR3)
  L-histidinol phosphate + 2-oxoglutarate = 3-(imidazol-4-yl)-2-oxopropyl phosphate + L-glutamate [RHEA:23744]
Step 8 of 9: histidinol-phosphatase (EC 3.1.3.15). Genes: Wenmar_02979 (A0A0D0QBL1)
  L-histidinol phosphate + H2O = L-histidinol + phosphate [RHEA:14465]
Step 9 of 9: histidinol dehydrogenase (EC 1.1.1.23). Genes: hisD (Wenmar_01657, A0A0D0PFG0)
  L-histidinol + 2 NAD(+) + H2O = L-histidine + 2 NADH + 3 H(+) [RHEA:20641]

Pathway: L-histidine biosynthesis (amino-acid biosynthesis) in Wenxinia marina DSM 24838.
